L-lysine biosynthesis via DAP pathway in Zeaxanthinibacter enoshimensis

Class: Amino-acid biosynthesis. Proteins placed by automatic annotation (unreviewed entries).

Sub-pathway: (S)-tetrahydrodipicolinate from L-aspartate
Step 1 of 4: aspartate kinase (EC 2.7.2.4). Genes: CLV82_0349 (A0A4R6TN63)
  L-aspartate + ATP = 4-phospho-L-aspartate + ADP [RHEA:23776]
Step 1 of 4: aspartate kinase (EC 2.7.2.4); homoserine dehydrogenase (EC 1.1.1.3). Genes: CLV82_1317 (A0A4R6TQ65)
  L-aspartate + ATP = 4-phospho-L-aspartate + ADP [RHEA:23776]
  L-homoserine + NAD(+) = L-aspartate 4-semialdehyde + NADH + H(+) [RHEA:15757]
  L-homoserine + NADP(+) = L-aspartate 4-semialdehyde + NADPH + H(+) [RHEA:15761]
Step 1 of 4: aspartate kinase (EC 2.7.2.4); homoserine dehydrogenase (EC 1.1.1.3). Genes: CLV82_1739 (A0A4R6TRC3)
  L-aspartate + ATP = 4-phospho-L-aspartate + ADP [RHEA:23776]
  L-homoserine + NADP(+) = L-aspartate 4-semialdehyde + NADPH + H(+) [RHEA:15761]
  L-homoserine + NAD(+) = L-aspartate 4-semialdehyde + NADH + H(+) [RHEA:15757]
Step 2 of 4: aspartate-semialdehyde dehydrogenase (EC 1.2.1.11). Genes: asd (CLV82_0731, A0A4R6TN18)
  L-aspartate 4-semialdehyde + phosphate + NADP(+) = 4-phospho-L-aspartate + NADPH + H(+) [RHEA:24284]
Step 3 of 4: 4-hydroxy-tetrahydrodipicolinate synthase (EC 4.3.3.7). Genes: dapA (CLV82_2339, A0A4R6TT13)
  L-aspartate 4-semialdehyde + pyruvate = (2S,4S)-4-hydroxy-2,3,4,5-tetrahydrodipicolinate + H2O + H(+) [RHEA:34171]
Step 4 of 4: 4-hydroxy-tetrahydrodipicolinate reductase (EC 1.17.1.8). Genes: dapB (CLV82_2798, A0A4R6TKI2)
  (S)-2,3,4,5-tetrahydrodipicolinate + NADP(+) + H2O = (2S,4S)-4-hydroxy-2,3,4,5-tetrahydrodipicolinate + NADPH + H(+) [RHEA:35331]
  (S)-2,3,4,5-tetrahydrodipicolinate + NAD(+) + H2O = (2S,4S)-4-hydroxy-2,3,4,5-tetrahydrodipicolinate + NADH + H(+) [RHEA:35323]

Sub-pathway: DL-2,6-diaminopimelate from LL-2,6-diaminopimelate
Step 1 of 1: diaminopimelate epimerase (EC 5.1.1.7). Genes: dapF (CLV82_2362, A0A4V6PWB7)
  (2S,6S)-2,6-diaminopimelate = meso-2,6-diaminopimelate [RHEA:15393]

Sub-pathway: L-lysine from DL-2,6-diaminopimelate
Step 1 of 1: diaminopimelate decarboxylase (EC 4.1.1.20). Genes: lysA (CLV82_2679, A0A4R6TFV6)
  meso-2,6-diaminopimelate + H(+) = L-lysine + CO2 [RHEA:15101]
